(R)-pantothenate biosynthesis in Neiella marina

Class: Cofactor biosynthesis. Proteins placed by automatic annotation (unreviewed entries).

Sub-pathway: (R)-pantoate from 3-methyl-2-oxobutanoate
Step 1 of 2: 3-methyl-2-oxobutanoate hydroxymethyltransferase (EC 2.1.2.11). Genes: panB1 (GCM10011369_15020, A0A8J2U478)
  (6R)-5,10-methylene-5,6,7,8-tetrahydrofolate + 3-methyl-2-oxobutanoate + H2O = 2-dehydropantoate + (6S)-5,6,7,8-tetrahydrofolate [RHEA:11824]
Step 2 of 2: 2-dehydropantoate 2-reductase (EC 1.1.1.169). Genes: panE (GCM10011369_11450, A0A8J2XNU5)
  (R)-pantoate + NADP(+) = 2-dehydropantoate + NADPH + H(+) [RHEA:16233]

Sub-pathway: beta-alanine from L-aspartate
Step 1 of 1: aspartate 1-decarboxylase (EC 4.1.1.11). Genes: panD (GCM10011369_15000, A0A8J2U4F0)
  L-aspartate + H(+) = beta-alanine + CO2 [RHEA:19497]

Sub-pathway: (R)-pantothenate from (R)-pantoate and beta-alanine
Step 1 of 1: pantoate--beta-alanine ligase (AMP-forming) (EC 6.3.2.1). Genes: panC (GCM10011369_15010, A0A8J2XNS0)
  (R)-pantoate + beta-alanine + ATP = (R)-pantothenate + AMP + diphosphate + H(+) [RHEA:10912]
